Organism: Cardamine hirsuta
Source: MapMan bin assignment (PLAZA 5.0)

Pseudouridine synthase component Nap57/CBF5 (1):
CARHR167330

Core component Gar1 (2):
CARHR078040, CARHR194880

Core component Nop10 (1):
CARHR111040

Non-core component Nhp2/Naf1 (1):
CARHR002890

MapMan bin: Protein biosynthesis > ribosome biogenesis > rRNA biosynthesis > post-transcriptional rRNA modification > pseudouridylation > H/ACA small nucleolar ribonucleoprotein (snoRNP) rRNA pseudouridylation complex
Identifier: 17.1.1.2.2.1
Parent bin: Protein biosynthesis > ribosome biogenesis > rRNA biosynthesis > post-transcriptional rRNA modification > pseudouridylation
Child terms with annotated genes: Protein biosynthesis > ribosome biogenesis > rRNA biosynthesis > post-transcriptional rRNA modification > pseudouridylation > H/ACA small nucleolar ribonucleoprotein (snoRNP) rRNA pseudouridylation complex > pseudouridine synthase component Nap57/CBF5 (1); Protein biosynthesis > ribosome biogenesis > rRNA biosynthesis > post-transcriptional rRNA modification > pseudouridylation > H/ACA small nucleolar ribonucleoprotein (snoRNP) rRNA pseudouridylation complex > core component Gar1 (2); Protein biosynthesis > ribosome biogenesis > rRNA biosynthesis > post-transcriptional rRNA modification > pseudouridylation > H/ACA small nucleolar ribonucleoprotein (snoRNP) rRNA pseudouridylation complex > core component Nop10 (1); Protein biosynthesis > ribosome biogenesis > rRNA biosynthesis > post-transcriptional rRNA modification > pseudouridylation > H/ACA small nucleolar ribonucleoprotein (snoRNP) rRNA pseudouridylation complex > non-core component Nhp2/Naf1 (1)
